Isopentenyl diphosphate biosynthesis via DXP pathway in Saccharopolyspora terrae

Class: Isoprenoid biosynthesis. Proteins placed by automatic annotation (unreviewed entries).

Sub-pathway: isopentenyl diphosphate from 1-deoxy-D-xylulose 5-phosphate
Step 1 of 6: 1-deoxy-D-xylulose-5-phosphate reductoisomerase (EC 1.1.1.267). Genes: dxr (E1181_23030, A0A4R4VB48)
  2-C-methyl-D-erythritol 4-phosphate + NADP(+) = 1-deoxy-D-xylulose 5-phosphate + NADPH + H(+) [RHEA:13717]
Step 2 of 6: 2-C-methyl-D-erythritol 4-phosphate cytidylyltransferase (EC 2.7.7.60). Genes: ispD (E1181_25235, A0A4R4VH50)
  2-C-methyl-D-erythritol 4-phosphate + CTP + H(+) = 4-CDP-2-C-methyl-D-erythritol + diphosphate [RHEA:13429]
Step 3 of 6: 4-(cytidine 5'-diphospho)-2-C-methyl-D-erythritol kinase (EC 2.7.1.148). Genes: ispE (E1181_27940, A0A4R4VDW7)
  4-CDP-2-C-methyl-D-erythritol + ATP = 4-CDP-2-C-methyl-D-erythritol 2-phosphate + ADP + H(+) [RHEA:18437]
Step 4 of 6: 2-C-methyl-D-erythritol 2,4-cyclodiphosphate synthase (EC 4.6.1.12). Genes: ispF (E1181_25230, A0A4R4V890)
  4-CDP-2-C-methyl-D-erythritol 2-phosphate = 2-C-methyl-D-erythritol 2,4-cyclic diphosphate + CMP [RHEA:23864]
Step 5 of 6: (E)-4-hydroxy-3-methylbut-2-enyl-diphosphate synthase (flavodoxin) (EC 1.17.7.3). Genes: ispG (E1181_28510, A0A4R4VJA9), ispG (E1181_23020, A0A4R4VQE2)
  (2E)-4-hydroxy-3-methylbut-2-enyl diphosphate + oxidized [flavodoxin] + H2O + 2 H(+) = 2-C-methyl-D-erythritol 2,4-cyclic diphosphate + reduced [flavodoxin] [RHEA:43604]
Step 6 of 6: 4-hydroxy-3-methylbut-2-enyl diphosphate reductase (EC 1.17.7.4). Genes: ispH (E1181_11750, A0A4R4VRE4), ispH (E1181_28540, A0A4V2Y9I0)
  dimethylallyl diphosphate + 2 oxidized [2Fe-2S]-[ferredoxin] + H2O = (2E)-4-hydroxy-3-methylbut-2-enyl diphosphate + 2 reduced [2Fe-2S]-[ferredoxin] + 2 H(+) [RHEA:24825]
  isopentenyl diphosphate + 2 oxidized [2Fe-2S]-[ferredoxin] + H2O = (2E)-4-hydroxy-3-methylbut-2-enyl diphosphate + 2 reduced [2Fe-2S]-[ferredoxin] + 2 H(+) [RHEA:24488]
